MapMan bin: RNA biosynthesis > RNA polymerase II-dependent transcription > transcription initiation > TFIIh basal transcription factor complex > core module > component SSL2/XPB
Species: Prasinoderma coloniale
Database: MapMan bin assignment (PLAZA 5.0)
Identifier: 15.3.3.5.1.3
Parent bin: RNA biosynthesis > RNA polymerase II-dependent transcription > transcription initiation > TFIIh basal transcription factor complex > core module

Genes assigned to this bin (1):
- PRCOL_00001151
